Pathway: Carbon fixation pathways in prokaryotes - Spirosoma taeanense
KEGG pathway stae00720
Organism: Spirosoma taeanense (Prokaryotes > Bacteria > Bacteroidota > Spirosoma)
The steps and any description are KEGG's general ones. This genome's genes are matched to them by orthology.
Only part of this genome's gene assignments is listed here.
Class: Metabolism > Energy metabolism

Reductive citrate cycle (Arnon-Buchanan cycle) (module M00173, partly present)
1. Acetyl-CoA => Pyruvate. Reaction R01196 or R10866.
2. Pyruvate => Phosphoenolpyruvate. Reaction R00199 or R00206.
3. Phosphoenolpyruvate => Oxaloacetate. Reaction R00345.
  Alternative to steps 2-3: Pyruvate => Oxaloacetate. ATP + Pyruvate + HCO3- <=> ADP + Orthophosphate + Oxaloacetate (R00344, EC 6.4.1.1). Catalysed by pyruvate carboxylase: HNV11_19990.
4. Oxaloacetate => (S)-Malate. (S)-Malate + NAD+ <=> Oxaloacetate + NADH + H+ (R00342, EC 1.1.1.37). Catalysed by malate dehydrogenase: mdh (HNV11_02890).
5. (S)-Malate <=> Fumarate. (S)-Malate <=> Fumarate + H2O (R01082, EC 4.2.1.2). Catalysed by fumarate hydratase, class II: fumC (HNV11_10350).
6. Fumarate <=> Succinate. Quinone + Succinate <=> Hydroquinone + Fumarate (R02164, EC 1.3.5.1). Catalysed by succinate dehydrogenase flavoprotein subunit: HNV11_20790; succinate dehydrogenase iron-sulfur subunit: HNV11_20785; succinate dehydrogenase cytochrome b subunit: HNV11_20795.
7. Succinate => Succinyl-CoA. ATP + Succinate + CoA <=> ADP + Orthophosphate + Succinyl-CoA (R00405, EC 6.2.1.5). Catalysed by succinyl-CoA synthetase alpha subunit: sucD (HNV11_05625); succinyl-CoA synthetase beta subunit: sucC (HNV11_10040).
8. Succinyl-CoA => 2-Oxoglutarate. Reaction R01197.
9. 2-Oxoglutarate => Isocitrate. Isocitrate + NADP+ <=> 2-Oxoglutarate + CO2 + NADPH + H+ (R00267, EC 1.1.1.42). Catalysed by isocitrate dehydrogenase: HNV11_18480.
10. Isocitrate => cis-Aconitate. Isocitrate <=> cis-Aconitate + H2O (R01900, EC 4.2.1.3). Catalysed by aconitate hydratase: HNV11_12970.
11. cis-Aconitate => Citrate. Citrate <=> cis-Aconitate + H2O (R01325, EC 4.2.1.3). Catalysed by aconitate hydratase: HNV11_12970.
12. Citrate => (3S)-Citryl-CoA. Reaction R01322.
13. (3S)-Citryl-CoA => Oxaloacetate + Acetyl-CoA. Reaction R00354.

Further reactions
  Acetyl-CoA => Malonyl-CoA. ATP + Acetyl-CoA + HCO3- <=> ADP + Orthophosphate + Malonyl-CoA (R00742, EC 6.4.1.2). Catalysed by acetyl-CoA carboxylase, biotin carboxylase subunit: accC (HNV11_21690); acetyl-CoA carboxylase carboxyl transferase subunit alpha: HNV11_08525; acetyl-CoA carboxylase carboxyl transferase subunit beta: HNV11_01375; acetyl-CoA carboxylase biotin carboxyl carrier protein: accB (HNV11_21685).
  (S)-Methylmalonyl-CoA => (R)-Methylmalonyl-CoA. (R)-Methylmalonyl-CoA <=> (S)-Methylmalonyl-CoA (R02765, EC 5.1.99.1). Catalysed by methylmalonyl-CoA/ethylmalonyl-CoA epimerase: mce (HNV11_03760).
  (R)-Methylmalonyl-CoA <=> Succinyl-CoA (R00833, EC 5.4.99.2). Catalysed by methylmalonyl-CoA mutase: scpA (HNV11_02985), HNV11_02995.
  Acetoacetyl-CoA => Acetyl-CoA. 2 Acetyl-CoA <=> CoA + Acetoacetyl-CoA (R00238, EC 2.3.1.9). Catalysed by acetyl-CoA C-acetyltransferase: HNV11_01965, HNV11_16000.
  10-Formyltetrahydrofolate => 5,10-Methenyltetrahydrofolate. 5,10-Methenyltetrahydrofolate + H2O <=> 10-Formyltetrahydrofolate + H+ (R01655, EC 3.5.4.9). Catalysed by methylenetetrahydrofolate dehydrogenase (NADP+) / methenyltetrahydrofolate cyclohydrolase: HNV11_14190.
  5,10-Methenyltetrahydrofolate => 5,10-Methylenetetrahydrofolate. 5,10-Methylenetetrahydrofolate + NADP+ <=> 5,10-Methenyltetrahydrofolate + NADPH (R01220, EC 1.5.1.5). Catalysed by methylenetetrahydrofolate dehydrogenase (NADP+) / methenyltetrahydrofolate cyclohydrolase: HNV11_14190.
  5,10-Methylenetetrahydrofolate => 5-Methyltetrahydrofolate. 5-Methyltetrahydrofolate + NAD+ <=> 5,10-Methylenetetrahydrofolate + NADH + H+ (R07168, EC 1.5.1.54). Catalysed by methylenetetrahydrofolate reductase (NADH): metF (HNV11_14860).
  Acetate => Acetyl-CoA. ATP + Acetate + CoA <=> AMP + Diphosphate + Acetyl-CoA (R00235, EC 6.2.1.1). Catalysed by acetyl-CoA synthetase: acs (HNV11_09050).
